DNA replication in Maudiozyma barnettii

Class: Genetic information processing. Proteins placed by automatic annotation (unreviewed entries).

Member: ribonucleoside-diphosphate reductase (EC 1.17.4.1). Genes: KABA2_01S09196 (A0A8H2VBH8), KABA2_03S10428 (A0A8H2VED6)
  a 2'-deoxyribonucleoside 5'-diphosphate + [thioredoxin]-disulfide + H2O = a ribonucleoside 5'-diphosphate + [thioredoxin]-dithiol [RHEA:23252]
